One subsystem of 2853160.3 (emmamglass/ProbioticsAndWomensHealth), a genome-scale metabolic model of Streptococcus vulneris: 15 reactions and 10 genes.
The model file names no subsystems; reactions are grouped by the subsystem or pathway that their identifiers have in BiGG, VMH, KEGG or MetaCyc, so a group may be only a fragment of its pathway.
The model names genes by KEGG entries, such as spn:SP_0291. These are probably homologs, not this organism's own genes.

1. Gtp 8,9-Hydrolase, EC 3.5.4.16
   H2O + GTP → Formamidopyrimidine nucleoside triphosphate + H+  (cytosol)
   Genes: spn:SP_0291 or fva:FV113G1_34140

2. Formamidopyrimidine Nucleoside Triphosphate Amidohydrolase, EC 3.5.4.16
   H2O + Formamidopyrimidine nucleoside triphosphate ⇌ Formate + 2,5-Diaminopyrimidine nucleoside triphosphate + H+  (cytosol)
   Genes: spn:SP_0291 or fva:FV113G1_34140

3. 2,5-Diaminopyrimidine Nucleoside Triphosphate Mutase, EC 3.5.4.16
   2,5-Diaminopyrimidine nucleoside triphosphate ⇌ 2,5-Diamino-6-(5'-triphosphoryl-3',4'-trihydroxy-2'-oxopentyl)- amino-4-oxopyrimidine  (cytosol)
   Genes: spn:SP_0291 or fva:FV113G1_34140

4. 2-Amino-4-Hydroxy-6-(Erythro-1,2,3-Trihydroxypropyl) Dihydropteridine Triphosphate Hydrolase, EC 3.5.4.16
   2,5-Diamino-6-(5'-triphosphoryl-3',4'-trihydroxy-2'-oxopentyl)- amino-4-oxopyrimidine → 7,8-Dihydroneopterin 3'-triphosphate + H2O  (cytosol)
   Genes: spn:SP_0291 or fva:FV113G1_34140

5. 2-Amino-4-Hydroxy-6-(Erythro-1,2,3-Trihydroxypropyl) Dihydropteridine Triphosphate Lyase, EC 4.2.3.12
   7,8-Dihydroneopterin 3'-triphosphate ⇌ Triphosphate + 6-Pyruvoyltetrahydropterin  (cytosol)
   Genes: sgw:D7D53_06350

6. 7,8-Dihydroneopterin 3'-Triphosphate Acetaldehyde-Lyase (6-Carboxy-5,6,7,8-Tetrahydropterin And Triphosphate-Forming), EC 4.1.2.50
   H2O + 7,8-Dihydroneopterin 3'-triphosphate ⇌ 2-amino-4-oxo-3,4,5,6,7,8-hexahydropteridine-6-carboxylate + H+ + Acetaldehyde + Triphosphate  (cytosol)
   Genes: sgw:D7D53_06350

7. Dihydroneopterin triphosphate pyrophosphatase, EC 3.6.1.-, 3.6.1.67
   H2O + 7,8-Dihydroneopterin 3'-triphosphate → Dihydroneopterin phosphate + PPi + H+  (cytosol)
   Genes: soi:I872_01805

8. Aminodeoxychorismate Synthase, EC 2.6.1.85
   Chorismate + L-Glutamine ⇌ ADC + L-Glutamate  (cytosol)
   Genes: smb:smi_1481

9. 7,8-dihydrofolate synthetase, EC 6.3.2.12, 6.3.2.17
   Dihydropteroate + ATP + L-Glutamate → ADP + Phosphate + H+ + Dihydrofolate  (cytosol)
   Genes: snc:HMPREF0837_10606 or sgw:D7D53_09850

10. Aminodeoxychorismate Lyase, EC 4.1.3.38
   ADC → ABEE + Pyruvate + H+  (cytosol)
   Genes: smb:smi_1481

11. (2-amino-4-hydroxy-7,8-dihydropteridin-6-yl)methyl-diphosphate:4-aminobenzoate 2-amino-4-hydroxydihydropteridine-6-methenyltransferase, EC 2.5.1.15
   ABEE + 2-Amino-4-hydroxy-6-hydroxymethyl-7-8-dihydropteridinediphosphate → PPi + Dihydropteroate  (cytosol)
   Genes: smb:smi_0279

12. 2-Amino-4-hydroxy-6-hydroxymethyl-7,8-dihydropteridine:4-, EC 2.5.1.15
   ABEE + 6-hydroxymethyl dihydropterin ⇌ H2O + Dihydropteroate  (cytosol)
   Genes: smb:smi_0279

13. Dihydroneopterin Aldolase, EC 4.1.2.25
   Dihydroneopterin ⇌ Glycolaldehyde + 6-hydroxymethyl dihydropterin  (cytosol)
   Genes: sgw:D7D53_07795

14. 2-amino-4-hydroxy-6-hydroxymethyldihydropteridine diphosphokinase, EC 2.7.6.3
   6-hydroxymethyl dihydropterin + ATP ⇌ 2-Amino-4-hydroxy-6-hydroxymethyl-7-8-dihydropteridinediphosphate + AMP + 2 H+  (cytosol)
   Genes: sgw:D7D53_07795

15. 7-carboxy-7-carbaguanine:ammonia ligase (ADP-forming), EC 6.3.4.20
   2-amino-4-oxo-4,7-dihydro-3H-pyrrolo[2,3-d]pyrimidine-5-carboxylate + ATP + NH3 → 7-Cyano-7-deazaguanine + H2O + ADP + Phosphate + H+  (cytosol)
   Genes: sgw:D7D53_06345

Genes: spn:SP_0291, fva:FV113G1_34140, smb:smi_1481, snc:HMPREF0837_10606, sgw:D7D53_09850, sgw:D7D53_06350, sgw:D7D53_07795, sgw:D7D53_06345, smb:smi_0279, soi:I872_01805

Subsystem: Folate biosynthesis